Pathway: Pathogenic Escherichia coli infection - Salmonella sp. SSDFZ69
KEGG pathway salz05130
Organism: Salmonella sp. SSDFZ69 (Prokaryotes > Bacteria > Enterobacteria > Salmonella)
The steps and any description are KEGG's general ones. This genome's genes are matched to them by orthology.
Class: Human Diseases > Infectious disease: bacterial

[Genes]
EOS98_13020: glyceraldehyde-3-phosphate dehydrogenase [K00134; EC 1.2.1.12]
EOS98_05135: type III secretion system needle complex protein PrgI [K03221]
EOS98_12440: type III secretion system needle protein SsaG [K03221]
EOS98_05140: type III secretion system inner rod protein PrgJ [K22487]
